Methylglyoxal Metabolism in Intrasporangium oryzae NRRL B 24470
Subsystem of EMBL GEMs Intrasporangium oryzae NRRL B 24470, a genome-scale metabolic model of Intrasporangium oryzae NRRL B 24470. It holds 4 reactions and 7 genes.
The model file names no subsystems; reactions are grouped by the subsystem or pathway that their identifiers have in BiGG, VMH, KEGG or MetaCyc, so a group may be only a fragment of its pathway.

1. Hydroxyacylglutathione hydrolase (GLYOX), EC 3.1.2.6
   H2O + (R)-S-Lactoylglutathione => Reduced glutathione + H+ + D-Lactate  (cytosol)
   Genes: WP_034802054.1 or WP_051510376.1

2. Lacaldehyde reductase (R-propane-1,2-diol forming) (LCARR), EC 1.1.1.77
   H+ + D-Lactaldehyde + NADH <=> (R)-Propane-1,2-diol + NAD+  (cytosol)

3. Methylglyoxal synthase (MGSA), EC 4.2.3.3
   Dihydroxyacetone phosphate => Methylglyoxal + Phosphate  (cytosol)
   Genes: WP_034802923.1 (can also be spontaneous)

4. Aldose reductase (methylglyoxal) (ALR2), EC 1.1.1.-
   H+ + Methylglyoxal + NADPH => Acetol + NADP+  (cytosol)
   Genes: WP_034801455.1 or WP_034804002.1 or WP_034810002.1 or WP_034810037.1